One subsystem of EMBL GEMs Desulfovibrio fairfieldensis CCUG 45958, a genome-scale metabolic model of Desulfovibrio fairfieldensis CCUG 45958: 3 reactions and 2 genes.
The model file names no subsystems; reactions are grouped by the subsystem or pathway that their identifiers have in BiGG, VMH, KEGG or MetaCyc, so a group may be only a fragment of its pathway.

reaction | equation | compartment | EC | gene rule | PMID
L-2,3,4,5-tetrahydrodipicolinate N2-acetyltransferase | Acetyl-CoA + H2O + 2,3,4,5-Tetrahydrodipicolinate -> CoA + N-Acetyl-L-2-amino-6-oxopimelate | cytosol | 2.3.1.89 | WP_083521925.1 | -
E N-acetyl-L,L-diaminopimelate aminotransferase | L-Glutamate + N-Acetyl-L-2-amino-6-oxopimelate <-> 2-Oxoglutarate + N6-Acetyl-LL-2,6-diaminoheptanedioate | cytosol | 2.6.1.- | WP_008685288.1 | -
N-acetyl-L,L-diaminopimelate deacetylase | H2O + N6-Acetyl-LL-2,6-diaminoheptanedioate <-> LL-2,6-Diaminoheptanedioate + Acetate | cytosol | 3.5.1.47 | - | -

Subsystem: Lysine biosynthesis